A KEGG organism pathway
Organism: Paramacrobiotus metropolitanus (Eukaryotes > Animals > other Ecdysozoa > Tardigrades)
Projected from a reference pathway through KEGG orthologs, so not all of it need apply to this organism.
Only part of this genome's gene assignments is listed here.

## Reactions
Phenylpyruvate <=> L-Phenylalanine. L-Phenylalanine + 2-Oxoglutarate <=> Phenylpyruvate + L-Glutamate (R00694, EC 2.6.1.1, 2.6.1.5). Catalysed by tyrosine aminotransferase: 129580611; aspartate aminotransferase, cytoplasmic: 129591942; aspartate aminotransferase, mitochondrial: 129598368.
3-(4-Hydroxyphenyl)pyruvate <=> L-Tyrosine. L-Tyrosine + 2-Oxoglutarate <=> 3-(4-Hydroxyphenyl)pyruvate + L-Glutamate (R00734, EC 2.6.1.1, 2.6.1.5). Catalysed by tyrosine aminotransferase: 129580611; aspartate aminotransferase, cytoplasmic: 129591942; aspartate aminotransferase, mitochondrial: 129598368.
L-Phenylalanine => L-Tyrosine. Tetrahydrobiopterin + L-Phenylalanine + Oxygen <=> Dihydrobiopterin + L-Tyrosine + H2O (R01795, EC 1.14.16.1). Catalysed by phenylalanine-4-hydroxylase: 129585993, 129592972.

Name of this pathway: Phenylalanine, tyrosine and tryptophan biosynthesis - Paramacrobiotus metropolitanus
KEGG pathway pmeo00400
Class: Metabolism > Amino acid metabolism
